UMP biosynthesis via salvage pathway in Fusarium vanettenii 77-13-4

Class: Pyrimidine metabolism. Proteins placed by automatic annotation (unreviewed entries).

Other members. Genes: NECHADRAFT_61880 (C7Z8N7)
